Metabolic network seed_Seed171101_1 of Streptococcus pneumoniae (strain ATCC BAA-255 / R6): one group of reactions.

- RXN0-6974.c (rxn12635): glycyl-L-methionine + H2O <=> glycine + L-methionine [cytoplasm]. Genes: peg.172 or peg.992
- RXN0-6976.c (rxn12639): L-alanine + L-glutamine <=> L-alanyl-L-glutamine + H2O [cytoplasm]. Genes: peg.172 or peg.992
- RXN0-6977.c (rxn12641): L-alanine + glycine <=> L-alanylglycine + H2O [cytoplasm]. Genes: peg.172 or peg.992
- RXN0-6978.c (rxn12642): L-alanine + L-histidine <=> L-alanyl-L-histidine + H2O [cytoplasm]. Genes: peg.172 or peg.992
- RXN0-6983.c (rxn12646): glycyl-L-glutamine + H2O <=> glycine + L-glutamine [cytoplasm]. Genes: peg.172 or peg.992
- Gly-Cys aminopeptidase (rxn12844): glycine + L-cysteine <=> Gly-Cys + H2O [cytoplasm]. Genes: peg.172 or peg.992
- Gly-Try aminopeptidase (rxn12847): L-tyrosine + glycine <=> Gly-Tyr + H2O [cytoplasm]. Genes: peg.172 or peg.992
- Gly-Phe aminopeptidase (rxn12846): glycine + L-phenylalanine <=> Gly-Phe + H2O [cytoplasm]. Genes: peg.172 or peg.992
- RXN0-6975.c (rxn12633): L-alanine + L-aspartate <=> L-alanyl-L-aspartate + H2O [cytoplasm]. Genes: peg.172 or peg.992
- RXN0-6979.c (rxn12643): L-alanine + L-leucine <=> L-alanyl-L-leucine + H2O [cytoplasm]. Genes: peg.172 or peg.992
- RXN0-6987.c (rxn12637): L-aspartate + glycine <=> glycyl-L-aspartate + H2O [cytoplasm]. Genes: peg.172 or peg.992
- Gly-Leu aminopeptidase (rxn12845): L-leucine + glycine <=> glycyl-L-leucine + H2O [cytoplasm]. Genes: peg.172 or peg.992
- L-cysteinylglycine dipeptidase (rxn00650): L-cysteinylglycine + H2O <=> glycine + L-cysteine [cytoplasm]. Genes: peg.172 or peg.992

Group: Hydrolases: acting on peptide bonds (peptidases) (EC 3.4)
